N(7)-methylguanine-tRNA biosynthesis in Puccinia coronata f. sp. avenae

Class: tRNA modification. Proteins placed by automatic annotation (unreviewed entries).

Member: tRNA (guanine(46)-N(7))-methyltransferase (EC 2.1.1.33). Genes: TRM8 (PCANC_16053, A0A2N5UA58), TRM8 (PCANC_26852, A0A2N5V4S8)
  guanosine(46) in tRNA + S-adenosyl-L-methionine = N(7)-methylguanosine(46) in tRNA + S-adenosyl-L-homocysteine [RHEA:42708]
Other members. Genes: PCANC_08303 (A0A2N5THS7), PCANC_06486 (A0A2N5VW09)
